MapMan bin: Protein modification > hydroxylation
Species: Sequoiadendron giganteum
Database: MapMan bin assignment (PLAZA 5.0)
Identifier: 18.9
Parent bin: Protein modification
Child terms with annotated genes: Protein modification > hydroxylation > prolyl hydroxylase (6)

Protein modification > hydroxylation > prolyl hydroxylase (6):
SEGI_04559 SEGI_17408 SEGI_19272 SEGI_20587 SEGI_29458 SEGI_32912
